Organism: Owenweeksia hongkongensis DSM 17368. Proteins placed by automatic annotation (unreviewed entries).

Sub-pathway: (R)-pantoate from 3-methyl-2-oxobutanoate
Step 1 of 2: 3-methyl-2-oxobutanoate hydroxymethyltransferase (EC 2.1.2.11). Genes: panB (Oweho_1165, G8R5C5)
  (6R)-5,10-methylene-5,6,7,8-tetrahydrofolate + 3-methyl-2-oxobutanoate + H2O = 2-dehydropantoate + (6S)-5,6,7,8-tetrahydrofolate [RHEA:11824]

Sub-pathway: beta-alanine from L-aspartate
Step 1 of 1: aspartate 1-decarboxylase (EC 4.1.1.11). Genes: panD (Oweho_2687, G8QZJ8)
  L-aspartate + H(+) = beta-alanine + CO2 [RHEA:19497]

Sub-pathway: (R)-pantothenate from (R)-pantoate and beta-alanine
Step 1 of 1: pantoate--beta-alanine ligase (AMP-forming) (EC 6.3.2.1). Genes: panC (Oweho_2688, G8QZJ9)
  (R)-pantoate + beta-alanine + ATP = (R)-pantothenate + AMP + diphosphate + H(+) [RHEA:10912]

Pathway: (R)-pantothenate biosynthesis (cofactor biosynthesis) in Owenweeksia hongkongensis DSM 17368.
